# Fructose and mannose metabolism - Halobellus limi
KEGG pathway hlm00051
Organism: Halobellus limi (Prokaryotes > Archaea > Methanobacteriota > Halobellus)
Derived from the reference map by orthology, which does not show that the pathway is active here.
Class: Metabolism > Carbohydrate metabolism

GDP-Man biosynthesis, Man => GDP-Man (module M01015, partly present)
Step 1: D-Mannose => D-Mannose 6-phosphate. Reaction R01326. No gene is listed for this step.
Step 2: D-Mannose 6-phosphate <=> D-Mannose 1-phosphate (R01818, EC 5.4.2.8). Catalysed by phosphomannomutase / phosphoglucomutase: glmM (DV707_01020).
Step 3: D-Mannose 1-phosphate => GDP-mannose. GTP + D-Mannose 1-phosphate <=> Diphosphate + GDP-mannose (R00885, EC 2.7.7.13). Catalysed by mannose-1-phosphate guanylyltransferase: DV707_02800.

Further reactions
  D-Fructose => D-Fructose 6-phosphate. ATP + D-Fructose <=> ADP + D-Fructose 6-phosphate (R00760, EC 2.7.1.4). Catalysed by fructokinase: DV707_15150.
  D-Fructose 1,6-bisphosphate => D-Fructose 6-phosphate. D-Fructose 1,6-bisphosphate + H2O <=> D-Fructose 6-phosphate + Orthophosphate (R00762, EC 3.1.3.11). Catalysed by fructose-1,6-bisphosphatase I: DV707_09140.
  D-Fructose 1,6-bisphosphate <=> D-Glyceraldehyde 3-phosphate. D-Fructose 1,6-bisphosphate <=> Glycerone phosphate + D-Glyceraldehyde 3-phosphate (R01068, EC 4.1.2.13). Catalysed by fructose-bisphosphate aldolase, class II: DV707_04495; fructose-bisphosphate aldolase, class I: DV707_02560, DV707_15080; fructose-bisphosphate aldolase / 2-amino-3,7-dideoxy-D-threo-hept-6-ulosonate synthase: DV707_12100.
  D-Glyceraldehyde 3-phosphate <=> Glycerone phosphate (R01015, EC 5.3.1.1). Catalysed by triosephosphate isomerase (TIM): tpiA (DV707_08935), DV707_15790.
  D-Fructose => D-Fructose 1-phosphate. ATP + D-Fructose <=> ADP + D-Fructose 1-phosphate (R00866, EC 2.7.1.3). Catalysed by ketohexokinase: DV707_15085.
  D-Fructose 1-phosphate <=> Glycerone phosphate + D-Glyceraldehyde (R02568, EC 4.1.2.13). Catalysed by fructose-bisphosphate aldolase, class II: DV707_04495; fructose-bisphosphate aldolase, class I: DV707_02560, DV707_15080; fructose-bisphosphate aldolase / 2-amino-3,7-dideoxy-D-threo-hept-6-ulosonate synthase: DV707_12100.
  D-Fructose 1-phosphate => D-Fructose 1,6-bisphosphate. ATP + D-Fructose 1-phosphate <=> ADP + D-Fructose 1,6-bisphosphate (R13203, EC 2.7.1.56). Catalysed by 1-phosphofructokinase: DV707_04525.
  D-Fructose => D-Fructose 1-phosphate. Protein N(pi)-phospho-L-histidine + D-Fructose <=> Protein histidine + D-Fructose 1-phosphate (R03232, EC 2.7.1.202). Catalysed by fructose PTS system EIIA component: DV707_04515; fructose PTS system EIIB component: DV707_04500; fructose PTS system EIIBC or EIIC component: DV707_04520.
  L-Rhamnulose => L-Rhamnulose 1-phosphate. ATP + L-Rhamnulose <=> ADP + L-Rhamnulose 1-phosphate (R03014, EC 2.7.1.5). Catalysed by rhamnulokinase: DV707_15110.
  D-Sorbitol <=> D-Fructose. D-Sorbitol + NAD+ <=> D-Fructose + NADH + H+ (R00875, EC 1.1.1.14). Catalysed by L-iditol 2-dehydrogenase: DV707_10510, DV707_15090, DV707_15095, DV707_16570, DV707_16590.
  Mannitol <=> D-Fructose. Mannitol + NAD+ <=> D-Fructose + NADH + H+ (R00868, EC 1.1.1.67). Catalysed by mannitol 2-dehydrogenase: DV707_15140.
